# Solute transport > channels > VIC superfamily > cation channel (DMI1)

Organism: Marchantia polymorpha
Source: MapMan bin assignment (MapMan store resource 538)

Genes assigned to this bin (2):
- mapoly0024s0089
- mapoly0173s0003

Identifier: 24.3.2.5
Parent bin: Solute transport > channels > VIC superfamily
